Caspase-mediated cleavage of cytoskeletal proteins

Organism: Sus scrofa
Source: Reactome R-SSC-264870

Inferred computationally, by protein orthology, from the curated human pathway; names of forms and residue numbers follow that pathway's proteins.

Part of: Apoptotic cleavage of cellular proteins

PMID: 17599937, 17254298, 12655297

Steps (the source gives no order):

(1) Caspase mediated cleavage of HIP-55
Reaction: SH3GLB2(1-430) -> SH3GLB2(1-361) + SH3GLB2(362-431)
Location: cytosol
Catalyst: Caspase-3, cysteine-type endopeptidase activity (EC 3.4.22.-)
Where:
  Caspase-3 = complex of 2 CASP3(29-175):CASP3(176-277)
  CASP3(29-175):CASP3(176-277) = complex of CASP3(176-277), CASP3(29-175)
PMID: 11689006
Follows, from another pathway: Activation of caspase-3 (in Ligand-independent caspase activation via DCC); Cleavage of Procaspase-3 by the apoptosome (in Activation of caspases through apoptosome-mediated cleavage)

(2) Caspase mediated cleavage of vimentin at IDVD (259)
Reaction: VIM -> VIM(260-466) + VIM(2-259)
Location: cytosol
Catalyst: active caspase-8, cysteine-type endopeptidase activity (active unit: Caspase-8 dimer) (EC 3.4.22.-)
Where:
  active caspase-8 = complex of 2 Caspase-8 dimer
  Caspase-8 dimer = complex of CASP8(217-374), CASP8(385-479)
PMID: 10469173, 11423904
Follows, from another pathway: Caspase-8 processing within TLR4 complex (in Ligand-dependent caspase activation)

(3) Caspase-mediated cleavage of Tau
Reaction: MAPT -> MAPT(422-758) + MAPT(2-421)
Location: cytosol
Catalyst: Caspase-3, cysteine-type endopeptidase activity (EC 3.4.22.-)
PMID: 10899937
Follows, from another pathway: Activation of caspase-3 (in Ligand-independent caspase activation via DCC); Cleavage of Procaspase-3 by the apoptosome (in Activation of caspases through apoptosome-mediated cleavage)

(4) Caspase-mediated cleavage of vimentin at TNLD (429)
Reaction: VIM -> VIM(430-466) + VIM(2-429)
Location: cytosol
Catalyst: active caspase-6, cysteine-type endopeptidase activity (EC 3.4.22.-)
Where:
  active caspase-6 = complex of 2 CASP6(24-179):CASP6(194-293)
  CASP6(24-179):CASP6(194-293) = complex of CASP6(194-293), CASP6(24-179)
PMID: 10469173, 11423904

(5) Caspase mediated cleavage of alpha-II-Fodrin
Reaction: SPTAN1 -> SPTAN1(1-1185) + SPTAN1(1186-2472)
Location: cytosol
Catalyst: Caspase-3, cysteine-type endopeptidase activity (EC 3.4.22.-)
PMID: 9624143, 12655297
Follows, from another pathway: Activation of caspase-3 (in Ligand-independent caspase activation via DCC); Cleavage of Procaspase-3 by the apoptosome (in Activation of caspases through apoptosome-mediated cleavage)

(6) Caspase-mediated cleavage of alpha adducin
Reaction: ADD1 -> ADD1(1-633) + ADD1(634-737)
Location: cytosol
Catalyst: Caspase-3, cysteine-type endopeptidase activity (EC 3.4.22.-)
PMID: 10823823
Follows, from another pathway: Activation of caspase-3 (in Ligand-independent caspase activation via DCC); Cleavage of Procaspase-3 by the apoptosome (in Activation of caspases through apoptosome-mediated cleavage)

(7) Caspase-mediated cleavage of GAS2
Reaction: GAS2 -> GAS2(1-279) + GAS2(280-313)
Location: cytosol
Catalyst: Caspase-3, Caspase-7, cysteine-type endopeptidase activity (EC 3.4.22.-)
Where:
  Caspase-3, Caspase-7 = any of Caspase-3, Caspase-7
  Caspase-7 = complex of 2 CASP7(24-198):CASP7(207-303)
  CASP7(24-198):CASP7(207-303) = complex of CASP7(207-303), CASP7(24-198)
PMID: 10564664, 7489707
Follows, from another pathway: Activation of caspase-3 (in Ligand-independent caspase activation via DCC); Cleavage of Procaspase-3 by the apoptosome (in Activation of caspases through apoptosome-mediated cleavage); Cleavage of Procaspase-7 by the apoptosome (in Activation of caspases through apoptosome-mediated cleavage); Dissociation of Caspase-7 from DIABLO:XIAP:Caspase-7 (in SMAC(DIABLO)-mediated dissociation of IAP:caspase complexes)

(8) Caspase-mediated cleavage of vimentin at DSVD (85)
Reaction: VIM -> VIM(86-466) + VIM(2-85)
Location: cytosol
Catalyst: Caspase-3, Caspase-7, cysteine-type endopeptidase activity (EC 3.4.22.-)
PMID: 10469173, 11423904
Follows, from another pathway: Activation of caspase-3 (in Ligand-independent caspase activation via DCC); Cleavage of Procaspase-3 by the apoptosome (in Activation of caspases through apoptosome-mediated cleavage); Cleavage of Procaspase-7 by the apoptosome (in Activation of caspases through apoptosome-mediated cleavage); Dissociation of Caspase-7 from DIABLO:XIAP:Caspase-7 (in SMAC(DIABLO)-mediated dissociation of IAP:caspase complexes)

(9) Caspase-mediated cleavage of gelsolin
Reaction: Homologues of GSN -> Homologues of GSN(28-403) + Homologues of GSN(404-782)
Location: cytosol
Catalyst: Caspase-3, cysteine-type endopeptidase activity (EC 3.4.22.-)
Where:
  Homologues of GSN = any of GSN
  Homologues of GSN(28-403) = any of GSN(28-403)
  Homologues of GSN(404-782) = any of GSN(404-782)
PMID: 9930654, 9323209
Follows, from another pathway: Activation of caspase-3 (in Ligand-independent caspase activation via DCC); Cleavage of Procaspase-3 by the apoptosome (in Activation of caspases through apoptosome-mediated cleavage)

(10) Caspase-mediated cleavage of plectin-1
Reaction: PLEC -> PLEC(1-2395) + PLEC(2396-4684)
Location: cytosol
Catalyst: active caspase-8, cysteine-type endopeptidase activity (active unit: Caspase-8 dimer) (EC 3.4.22.-)
PMID: 10891503
Follows, from another pathway: Caspase-8 processing within TLR4 complex (in Ligand-dependent caspase activation)

Members (12): ADD1, CASP3, CASP6, CASP7, CASP8, GAS2, GSN, MAPT, PLEC, SH3GLB2, SPTAN1, VIM